Organism: Allostigmatella aurantiaca. Proteins placed by automatic annotation (unreviewed entries).

Sub-pathway: L-leucine from 3-methyl-2-oxobutanoate
Step 4 of 4: branched-chain-amino-acid transaminase (EC 2.6.1.42). Genes: ilvE (SAMN05444354_12894, A0A1H8D5S6)
  L-leucine + 2-oxoglutarate = 4-methyl-2-oxopentanoate + L-glutamate [RHEA:18321]
  L-valine + 2-oxoglutarate = 3-methyl-2-oxobutanoate + L-glutamate [RHEA:24813]
  L-isoleucine + 2-oxoglutarate = (S)-3-methyl-2-oxopentanoate + L-glutamate [RHEA:24801]

Pathway: L-leucine biosynthesis (amino-acid biosynthesis) in Allostigmatella aurantiaca.
